Pathway: Aminobenzoate degradation - Cellulosimicrobium protaetiae
KEGG pathway cprt00627
Organism: Cellulosimicrobium protaetiae (Prokaryotes > Bacteria > Actinomycetota > Cellulosimicrobium)
Genes are placed on KEGG's reference pathway by orthology. The organism may not use every step.
Class: Metabolism > Xenobiotics biodegradation and metabolism

Reactions
  Benzoyl phosphate => Benzoate. Benzoyl phosphate + H2O <=> Benzoate + Orthophosphate (R01421, EC 3.6.1.7). Catalysed by acylphosphatase: FIC82_015765.
  Benzamide => Benzoate. Benzamide + H2O <=> Benzoate + Ammonia (R05590, EC 3.5.1.4). Catalysed by amidase: FIC82_011560, FIC82_015345.
